7,8-dihydroneopterin triphosphate biosynthesis in Corynebacterium doosanense CAU 212 = DSM 45436

Class: Cofactor biosynthesis. Proteins placed by automatic annotation (unreviewed entries).

Sub-pathway: 7,8-dihydroneopterin triphosphate from GTP
Step 1 of 1: GTP cyclohydrolase I (EC 3.5.4.16). Genes: folE (CDOO_11720, A0A097II97)
  GTP + H2O = 7,8-dihydroneopterin 3'-triphosphate + formate + H(+) [RHEA:17473]
